Fatty acids biosynthesis in Entomomonas asaccharolytica F2A

Genome GCF_016653615.1 (Gammaproteobacteria); 14 of 15 orthologous groups present.

- AccA, Acetyl-CoA carboxylase alpha subunit (COG0825; EC 6.4.1.2): JHT90_RS13410 (WP_201091874.1, 316 aa)
  hydrogencarbonate + acetyl-CoA + ATP = malonyl-CoA + ADP + phosphate + H(+)
- AccB, Biotin carboxyl carrier protein (COG0511): JHT90_RS03325 (WP_201094053.1, 601 aa), JHT90_RS10790 (WP_201090812.1, 153 aa)
- AccC, Biotin carboxylase (COG0439; EC 6.3.4.14): JHT90_RS10785 (WP_201090810.1, 448 aa)
  N(6)-biotinyl-L-lysyl-[protein] + hydrogencarbonate + ATP = N(6)-carboxybiotinyl-L-lysyl-[protein] + ADP + phosphate + H(+)
- AccD, Acetyl-CoA carboxylase beta subunit (COG0777; EC 6.4.1.2): JHT90_RS08605 (WP_201090376.1, 317 aa)
  hydrogencarbonate + acetyl-CoA + ATP = malonyl-CoA + ADP + phosphate + H(+)
- FabD, Malonyl CoA-acyl carrier protein transacylase (COG0331; EC 2.3.1.39): JHT90_RS08775 (WP_201090407.1, 313 aa)
  holo-[ACP] + malonyl-CoA = malonyl-[ACP] + CoA
- FabG, 3-oxoacyl-[acyl-carrier-protein] reductase (COG1028; EC 1.1.1.100): JHT90_RS01075 (WP_201093051.1, 234 aa), JHT90_RS02750 (WP_201095739.1, 294 aa), JHT90_RS03200 (WP_201094000.1, 245 aa), JHT90_RS03815 (WP_201095752.1, 261 aa), JHT90_RS05350 (WP_201094955.1, 253 aa), JHT90_RS08770 (WP_201090406.1, 247 aa), JHT90_RS12240 (WP_201091381.1, 246 aa), JHT90_RS12260 (WP_201091390.1, 246 aa), JHT90_RS12380 (WP_201091444.1, 264 aa), JHT90_RS13190 (WP_201091797.1, 247 aa), JHT90_RS15115 (WP_201092520.1, 248 aa)
  a (3R)-hydroxyacyl-[ACP] + NADP(+) = a 3-oxoacyl-[ACP] + NADPH + H(+)
- FabA, 3-hydroxymyristoyl/3-hydroxydecanoyl-[acyl carrier protein] dehydratase (COG0764; EC 4.2.1.59): JHT90_RS05050 (WP_201094842.1, 171 aa), JHT90_RS14695 (WP_201095933.1, 147 aa)
  a (3R)-hydroxyacyl-[ACP] = a (2E)-enoyl-[ACP] + H2O
- FabI, Enoyl-[acyl-carrier-protein] reductase (COG0623; EC 1.3.1.9): JHT90_RS00090 (WP_201092567.1, 261 aa), JHT90_RS14660 (WP_201092377.1, 264 aa)
  a 2,3-saturated acyl-[ACP] + NAD(+) = a (2E)-enoyl-[ACP] + NADH + H(+)
- FabB, 3-oxoacyl-[acyl-carrier-protein] synthase (COG0304; EC 2.3.1.41): JHT90_RS05045 (WP_201094841.1, 406 aa), JHT90_RS08760 (WP_201090404.1, 415 aa)
  a fatty acyl-[ACP] + malonyl-[ACP] + H(+) = a 3-oxoacyl-[ACP] + holo-[ACP] + CO2
- PaaJ, Acetyl-CoA acetyltransferase (COG0183; EC 2.3.1.9): JHT90_RS05785 (WP_201095122.1, 400 aa), JHT90_RS12265 (WP_201091391.1, 394 aa)
  2 acetyl-CoA = acetoacetyl-CoA + CoA
- FadB, 3-hydroxyacyl-CoA dehydrogenase (COG1250; EC 1.1.1.35): JHT90_RS05075 (WP_201094850.1, 714 aa), JHT90_RS12560 (WP_269090266.1, 511 aa)
  a (3S)-3-hydroxyacyl-CoA + NAD(+) = a 3-oxoacyl-CoA + NADH + H(+)
- CaiD, Enoyl-CoA hydratase/carnithine racemase (COG1024; EC 4.2.1.17;EC 4.2.1.149): JHT90_RS02520 (WP_201093706.1, 263 aa), JHT90_RS02780 (WP_201093830.1, 356 aa), JHT90_RS05075 (WP_201094850.1, 714 aa), JHT90_RS05840 (WP_201095146.1, 264 aa), JHT90_RS12565 (WP_201091523.1, 261 aa)
  (1) a 4-saturated-(3S)-3-hydroxyacyl-CoA = a (3E)-enoyl-CoA + H2O. (2) a (3S)-3-hydroxyacyl-CoA = a (2E)-enoyl-CoA + H2O; (R)-carnitinyl-CoA = crotonobetainyl-CoA + H2O
- CaiA, Acyl-CoA dehydrogenase (COG1960; EC 1.3.99.-): JHT90_RS05790 (WP_201095124.1, 384 aa), JHT90_RS12575 (WP_201091534.1, 387 aa), JHT90_RS13305 (WP_201091834.1, 393 aa), JHT90_RS14060 (WP_201092124.1, 341 aa)
- AcpP, Acyl carrier protein (COG0236): JHT90_RS06000 (WP_201095214.1, 4961 aa), JHT90_RS08765 (WP_201090405.1, 79 aa)
Not found in this genome: FabH (COG0332)
